L-homocysteine biosynthesis in Desulfosarcina ovata subsp. ovata

Class: Amino-acid biosynthesis. Proteins placed by automatic annotation (unreviewed entries).

Sub-pathway: L-homocysteine from S-adenosyl-L-homocysteine
Step 1 of 1: adenosylhomocysteinase (EC 3.13.2.1). Genes: ahcY_1 (DSCOOX_40800, A0A5K8AGB9), ahcY_2 (DSCOOX_47500, A0A5K8AI66)
  S-adenosyl-L-homocysteine + H2O = L-homocysteine + adenosine [RHEA:21708]
